Organism: Starkeya nomas. Proteins placed by automatic annotation (unreviewed entries).

Member: 4-hydroxybenzoate polyprenyltransferase (EC 2.5.1.39). Genes: ubiA (STARVERO_00294, A0A5S9NBT7)
  all-trans-octaprenyl diphosphate + 4-hydroxybenzoate = 4-hydroxy-3-(all-trans-octaprenyl)benzoate + diphosphate [RHEA:27782]
Member: 2-methoxy-6-polyprenyl-1,4-benzoquinol methylase (EC 2.1.1.201); demethylmenaquinone methyltransferase (EC 2.1.1.163). Genes: ubiE_1 (STARVERO_00244, A0A5S9NDS8)
  a 2-methoxy-6-(all-trans-polyprenyl)benzene-1,4-diol + S-adenosyl-L-methionine = a 5-methoxy-2-methyl-3-(all-trans-polyprenyl)benzene-1,4-diol + S-adenosyl-L-homocysteine + H(+) [RHEA:28286]
  a 2-demethylmenaquinol + S-adenosyl-L-methionine = a menaquinol + S-adenosyl-L-homocysteine + H(+) [RHEA:42640]
Member: 3-demethylubiquinol 3-O-methyltransferase (EC 2.1.1.64); 2-polyprenyl-6-hydroxyphenol methylase (EC 2.1.1.222). Genes: ubiG_2 (STARVERO_02785, A0A5S9PCV1)
  a 3-demethylubiquinol + S-adenosyl-L-methionine = a ubiquinol + S-adenosyl-L-homocysteine + H(+) [RHEA:44380]
  a 3-(all-trans-polyprenyl)benzene-1,2-diol + S-adenosyl-L-methionine = a 2-methoxy-6-(all-trans-polyprenyl)phenol + S-adenosyl-L-homocysteine + H(+) [RHEA:31411]
Other members. Genes: ubiB_1 (STARVERO_00245, A0A5S9NB44), ubiF (STARVERO_01331, A0A5S9NLL8), ubiI (STARVERO_03307, A0A5S9PNU4)

Pathway: ubiquinone biosynthesis (cofactor biosynthesis) in Starkeya nomas.
